GMP biosynthesis in Globodera pallida

Class: Purine metabolism. Proteins placed by automatic annotation (unreviewed entries).

Other members. Genes: A0A183C1R9
